Cationic antimicrobial peptide (CAMP) resistance - Photobacterium piscicola
KEGG pathway ppil01503
Organism: Photobacterium piscicola (Prokaryotes > Bacteria > other Gammaproteobacteria > Photobacterium)
Projected from a reference pathway through KEGG orthologs, so not all of it need apply to this organism.
Only part of this genome's gene assignments is listed here.
Class: Human Diseases > Drug resistance: antimicrobial

Cationic antimicrobial peptides (CAMPs) play an important role in host defense against microbial infection and are key components of the innate immune response. These are found among all classes of life ranging from prokaryotes to humans. In addition to the natural peptides, thousands of synthetic variants have been produced. CAMPs weaken the integrity of the bacterial inner and outer membranes and subsequently kill bacterial cells. On the other hand, bacteria have developed a number of mechanisms against CAMPs. These resistance mechanisms include decreased affinity to CAMPs by substitution of anionic cell surface constituents with cationic molecules; biosynthesis and crosslinking of cell envelope components; external trapping mechanisms that bind or neutralize the CAMPs by direct secretion of proteins, or the release of CAMPs binding molecules from the host cell surface; membrane efflux pumps; and production of peptidases.

Interactions and regulation (reference wiring, genes placed by orthology):
lpxA activates KDO2-lipid A.

Genes:
lpxA (ACJZU6_04830): UDP-N-acetylglucosamine acyltransferase [K00677; EC 2.3.1.129]
ACJZU6_05975: N-acetylmuramoyl-L-alanine amidase [K01448; EC 3.5.1.28]
ACJZU6_03435: Do family serine endopeptidase [K04771; EC 3.4.21.107]
cpxA (ACJZU6_02580): two-component system, OmpR family, sensor histidine kinase CpxA [K07640; EC 2.7.13.3]
sapA (ACJZU6_10885): cationic peptide transport system substrate-binding protein [K19226]
sapC (ACJZU6_10895): cationic peptide transport system permease protein [K19228]
